Betaine biosynthesis via choline pathway in Amphilophus citrinellus

Class: Amine and polyamine biosynthesis. Proteins placed by automatic annotation (unreviewed entries).

Sub-pathway: betaine aldehyde from choline (cytochrome c reductase route)
Step 1 of 1: choline dehydrogenase (EC 1.1.99.1). Genes: ENSACIG00000002445.1 (A0A3Q0QU42)
  choline + A = betaine aldehyde + AH2 [RHEA:17433]
